Phenylalanine metabolism in unclassified Candidatus Gastranaerophilales (metagenomic species pangenome msp_0998)
Subsystem of Gut microbiome atlas model msp_0998, a genome-scale metabolic model of unclassified Candidatus Gastranaerophilales (metagenomic species pangenome msp_0998). It holds 3 reactions.
The model file names no subsystems; reactions are grouped by the subsystem or pathway that their identifiers have in BiGG, VMH, KEGG or MetaCyc, so a group may be only a fragment of its pathway.

reaction | equation | compartment | EC | gene rule | PMID
rxn00171: acetaldehyde:NAD+ oxidoreductase (CoA-acetylating) | NAD + CoA + Acetaldehyde → NADH + Acetyl-CoA + H+ | cytosol | 1.2.1.10 | - | -
rxn00540: 4-hydroxy-2-oxopentanoate pyruvate-lyase | Pyruvate + Acetaldehyde ⇌ 4-Hydroxy-2-oxovalerate | cytosol | 4.1.3.39 | - | -
rxn01426: S-Adenosyl-L-methionine:caffeoyl-CoA 3-O-methyltransferase | S-Adenosyl-L-methionine + Caffeoyl-CoA → S-Adenosyl-homocysteine + H+ + Feruloyl-CoA | cytosol | 2.1.1.104 | - | -